# Glycine, serine and threonine metabolism - Brenneria rubrifaciens
KEGG pathway brb00260
Organism: Brenneria rubrifaciens (Prokaryotes > Bacteria > Enterobacteria > Brenneria)
The steps and any description are KEGG's general ones. This genome's genes are matched to them by orthology.
Class: Metabolism > Amino acid metabolism

Serine is derived from 3-phospho-D-glycerate, an intermediate of glycolysis, and glycine is derived from serine. Threonine is an essential amino acid, which animals cannot synthesize. In bacteria and plants, threonine is derived from aspartate.

Threonine biosynthesis, aspartate => homoserine => threonine (module M00018, complete in this genome)
Step 1: L-Aspartate => 4-Phospho-L-aspartate. ATP + L-Aspartate <=> ADP + 4-Phospho-L-aspartate (R00480, EC 2.7.2.4). Catalysed by aspartate kinase: lysC (EH207_15075); bifunctional aspartokinase / homoserine dehydrogenase 1: EH207_14565; bifunctional aspartokinase / homoserine dehydrogenase 2: EH207_16645.
Step 2: 4-Phospho-L-aspartate => L-Aspartate 4-semialdehyde. L-Aspartate 4-semialdehyde + Orthophosphate + NADP+ <=> 4-Phospho-L-aspartate + NADPH + H+ (R02291, EC 1.2.1.11). Catalysed by aspartate-semialdehyde dehydrogenase: asd (EH207_15935).
Step 3: L-Aspartate 4-semialdehyde <=> L-Homoserine. L-Homoserine + NAD+ <=> L-Aspartate 4-semialdehyde + NADH + H+ (R01773, EC 1.1.1.3). Catalysed by bifunctional aspartokinase / homoserine dehydrogenase 1: EH207_14565; bifunctional aspartokinase / homoserine dehydrogenase 2: EH207_16645. Alternatively: L-Homoserine + NADP+ <=> L-Aspartate 4-semialdehyde + NADPH + H+ (R01775, EC 1.1.1.3). Catalysed by bifunctional aspartokinase / homoserine dehydrogenase 1: EH207_14565; bifunctional aspartokinase / homoserine dehydrogenase 2: EH207_16645.
Step 4: L-Homoserine => O-Phospho-L-homoserine. ATP + L-Homoserine <=> ADP + O-Phospho-L-homoserine (R01771, EC 2.7.1.39). Catalysed by homoserine kinase: EH207_14560.
Step 5: O-Phospho-L-homoserine => L-Threonine. O-Phospho-L-homoserine + H2O <=> L-Threonine + Orthophosphate (R01466, EC 4.2.3.1). Catalysed by threonine synthase: EH207_14555.

Serine biosynthesis, glycerate-3P => serine (module M00020, complete in this genome)
Step 1: 3-Phospho-D-glycerate <=> 3-Phosphonooxypyruvate. 3-Phospho-D-glycerate + NAD+ <=> 3-Phosphonooxypyruvate + NADH + H+ (R01513, EC 1.1.1.95). Catalysed by D-3-phosphoglycerate dehydrogenase / 2-oxoglutarate reductase: EH207_14615.
Step 2: 3-Phosphonooxypyruvate <=> O-Phospho-L-serine. O-Phospho-L-serine + 2-Oxoglutarate <=> 3-Phosphonooxypyruvate + L-Glutamate (R04173, EC 2.6.1.52). Catalysed by phosphoserine aminotransferase: serC (EH207_10180).
Step 3: O-Phospho-L-serine => L-Serine. O-Phospho-L-serine + H2O <=> L-Serine + Orthophosphate (R00582, EC 3.1.3.3). Catalysed by phosphoserine phosphatase: EH207_01745.

Betaine biosynthesis, choline => betaine (module M00555, complete in this genome)
Step 1: Choline => Betaine aldehyde. Choline + Acceptor <=> Betaine aldehyde + Reduced acceptor (R01025, EC 1.1.99.1). Catalysed by choline dehydrogenase: betA (EH207_06980).
Step 2: Betaine aldehyde => Betaine. Betaine aldehyde + NAD+ + H2O <=> Betaine + NADH + 2 H+ (R02565, EC 1.2.1.8). Catalysed by betaine-aldehyde dehydrogenase: EH207_06975. Alternatively: Betaine aldehyde + NADP+ + H2O <=> Betaine + NADPH + 2 H+ (R02566, EC 1.2.1.8). Catalysed by betaine-aldehyde dehydrogenase: EH207_06975.

Glycine cleavage system (module M00621, complete in this genome)
Step 1: Glycine + Lipoylprotein <=> [Protein]-S8-aminomethyldihydrolipoyllysine + CO2 (R03425, EC 1.4.4.2). Catalysed by glycine cleavage system P protein (glycine dehydrogenase): EH207_02595.
Step 2: [Protein]-S8-aminomethyldihydrolipoyllysine + Tetrahydrofolate <=> Dihydrolipoylprotein + 5,10-Methylenetetrahydrofolate + Ammonia (R04125, EC 2.1.2.10). Catalysed by glycine cleavage system T protein (aminomethyltransferase): gcvT (EH207_02585).
Step 3: Dihydrolipoylprotein => Lipoylprotein. Dihydrolipoylprotein + NAD+ <=> Lipoylprotein + NADH + H+ (R03815, EC 1.8.1.4). Catalysed by dihydrolipoyl dehydrogenase: lpdA (EH207_03380), lpdA (EH207_14035).
Step 4: From the substrate of step 2: Glycine + Tetrahydrofolate => Ammonia + 5,10-Methylenetetrahydrofolate. Glycine + Tetrahydrofolate + NAD+ <=> 5,10-Methylenetetrahydrofolate + Ammonia + CO2 + NADH + H+ (R01221, EC 1.4.1.27). Catalysed by glycine cleavage system P protein (glycine dehydrogenase): EH207_02595; dihydrolipoyl dehydrogenase: lpdA; glycine cleavage system T protein (aminomethyltransferase): gcvT; glycine cleavage system H protein: gcvH (EH207_02590).

Cysteine biosynthesis, homocysteine + serine => cysteine (module M00338, complete in this genome)
Step 1: L-Serine + L-Homocysteine => L-Cystathionine. L-Serine + L-Homocysteine <=> L-Cystathionine + H2O (R01290, EC 4.2.1.22). Catalysed by cystathionine beta-synthase: EH207_11590.
Step 2: L-Cystathionine <=> L-Cysteine. L-Cystathionine + H2O <=> L-Cysteine + Ammonia + 2-Oxobutanoate (R01001, EC 4.4.1.1). Catalysed by cystathionine gamma-lyase: EH207_11595.

Further reactions
  Glycine <=> L-Serine. 5,10-Methylenetetrahydrofolate + Glycine + H2O <=> Tetrahydrofolate + L-Serine (R00945, EC 2.1.2.1). Catalysed by glycine hydroxymethyltransferase: EH207_12925.
  L-Serine => Pyruvate. L-Serine <=> Pyruvate + Ammonia (R00220, EC 4.3.1.17, 4.3.1.19). Catalysed by L-serine dehydratase: EH207_09325; threonine dehydratase: ilvA (EH207_16240).
  Glycine => Guanidinoacetate. L-Arginine + Glycine <=> L-Ornithine + Guanidinoacetate (R00565, EC 2.1.4.1). Catalysed by glycine amidinotransferase: EH207_12120.
  L-Threonine => 2-Oxobutanoate. L-Threonine <=> 2-Oxobutanoate + Ammonia (R00996, EC 4.3.1.19). Catalysed by threonine dehydratase: ilvA.
  L-Serine => L-Cysteine. L-Serine + Hydrogen sulfide <=> L-Cysteine + H2O (R00891, EC 4.2.1.22). Catalysed by cystathionine beta-synthase: EH207_11590.
  L-Serine => Phosphatidylserine. CDP-diacylglycerol + L-Serine <=> CMP + Phosphatidylserine (R01800, EC 2.7.8.8). Catalysed by CDP-diacylglycerol---serine O-phosphatidyltransferase: EH207_04115.
  L-Serine => L-Tryptophan. L-Serine + Indoleglycerol phosphate <=> L-Tryptophan + D-Glyceraldehyde 3-phosphate + H2O (R02722, EC 4.2.1.20). Catalysed by tryptophan synthase alpha chain: EH207_09030; tryptophan synthase beta chain: trpB (EH207_09025).
  D-Glycerate <=> Hydroxypyruvate. D-Glycerate + NAD+ <=> Hydroxypyruvate + NADH + H+ (R01388, EC 1.1.1.29, 1.1.1.81). Catalysed by glycerate dehydrogenase: EH207_10480; glyoxylate/hydroxypyruvate/2-ketogluconate reductase: ghrB (EH207_15680).
  D-Glycerate <=> Hydroxypyruvate. D-Glycerate + NADP+ <=> Hydroxypyruvate + NADPH + H+ (R01392, EC 1.1.1.79, 1.1.1.81). Catalysed by glyoxylate/hydroxypyruvate/2-ketogluconate reductase: ghrB.
  D-Glycerate => 2-Phospho-D-glycerate. D-Glycerate + ATP <=> 2-Phospho-D-glycerate + ADP (R08572, EC 2.7.1.165). Catalysed by glycerate 2-kinase: EH207_13595.
  2-Phospho-D-glycerate <=> 3-Phospho-D-glycerate (R01518, EC 5.4.2.11). Catalysed by 2,3-bisphosphoglycerate-dependent phosphoglycerate mutase: EH207_05690; 2,3-bisphosphoglycerate-dependent phosphoglycerate mutase: gpmB (EH207_14590).

Modules complete in this genome
  Serine biosynthesis, glycerate-3P => serine (M00020)
  Cysteine biosynthesis, homocysteine + serine => cysteine (M00338)
  Threonine biosynthesis, aspartate => homoserine => threonine (M00018)
  Betaine biosynthesis, choline => betaine (M00555)
  Glycine cleavage system (M00621)
